Carbohydrate-active enzymes of one genome, by CAZy family (locus or protein name [GenBank protein]).
Glycoside Hydrolases (GH) in 51 proteins; GlycosylTransferases (GT) in 47 proteins; Polysaccharide Lyases (PL) in 7 proteins; Carbohydrate Esterases (CE) in 2 proteins; Auxiliary Activitys (AA) in 1 proteins; Carbohydrate-Binding Modules (CBM) in 8 proteins

GH3
  GMO17_14620 [QGT84666.1]
  GMO17_15780 (NagZ) [QGT82534.1]
  GMO17_05410 (BglX) [QGT80651.1]
  GMO17_16630 [QGT82688.1]
  GMO17_15105 [QGT82409.1]
GH10
  GMO17_23240 [QGT83862.1]
GH13
  GMO17_12490 (TreS) [QGT81946.1]
  GMO17_12485 [QGT81945.1]
  GMO17_13605 (TreS) [QGT82147.1]
  GMO17_14410 [QGT82282.1]
GH15
  GMO17_14365 [QGT82273.1]
  GMO17_11420 [QGT81754.1]
GH17+GT2
  GMO17_19285 [QGT83149.1]
GH18+CBM12
  GMO17_24555 [QGT84090.1]
GH19
  GMO17_17910 [QGT82912.1]
  GMO17_09325 [QGT81371.1]
  GMO17_10620 [QGT81609.1]
  GMO17_23630 [QGT83927.1]
  GMO17_04255 [QGT80445.1]
GH23
  GMO17_19600 (MltF) [QGT84718.1]
  GMO17_10010 [QGT81498.1]
  GMO17_19990 [QGT83281.1]
  GMO17_15860 [QGT82548.1]
GH23+CBM50+CBM50+CBM50
  GMO17_16740 [QGT82709.1]
GH24
  GMO17_25310 [QGT84234.1]
GH25
  GMO17_27300 [QGT84841.1]
GH32
  GMO17_00280 [QGT84531.1]
GH33
  GMO17_08060 [QGT81136.1]
GH39
  GMO17_15915 [QGT82558.1]
GH68
  GMO17_27290 [QGT84839.1]
  GMO17_10225 [QGT81539.1]
  GMO17_11740 [QGT81811.1]
  GMO17_18565 [QGT83024.1]
GH73
  GMO17_08260 (FlgJ) [QGT81171.1]
GH77
  GMO17_14405 (MalQ) [QGT82281.1]
GH102
  GMO17_21490 [QGT83556.1]
GH103
  GMO17_18745 [QGT83053.1]
  GMO17_03160 (MltB) [QGT80251.1]
  GMO17_03190 [QGT80257.1]
GH128
  GMO17_14605 [QGT82319.1]
GH186
  GMO17_26375 (MdoD) [QGT84406.1]
  GMO17_09365 [QGT81379.1]
  GMO17_01550 [QGT79951.1]
GHnc
  GMO17_27510 [QGT84876.1]
  GMO17_27765 [QGT84929.1]
  GMO17_18595 [QGT83029.1]
  GMO17_17445 (MltG) [QGT82823.1]
  GMO17_03165 [QGT80252.1]
GT2
  GMO17_20245 [QGT84724.1]
  GMO17_01555 (MdoH) [QGT79952.1]
  GMO17_01835 [QGT80004.1]
  GMO17_21320 [QGT83525.1]
  GMO17_13400 (ArnC) [QGT82108.1]
  GMO17_10805 [QGT81644.1]
  GMO17_21295 [QGT83520.1]
  GMO17_21355 [QGT83531.1]
  GMO17_20655 [QGT83402.1]
  GMO17_08280 [QGT81175.1]
  GMO17_15500 [QGT82478.1]
  GMO17_15480 [QGT82474.1]
GT2+GT2
  GMO17_21340 [QGT83528.1]
  GMO17_08275 [QGT81174.1]
  GMO17_21315 [QGT83524.1]
GT4
  GMO17_15510 [QGT82480.1]
  GMO17_15910 [QGT82557.1]
  GMO17_20975 [QGT83460.1]
  GMO17_02260 [QGT80087.1]
  GMO17_15925 [QGT82560.1]
  GMO17_15505 [QGT82479.1]
  GMO17_15515 [QGT82481.1]
  GMO17_02295 [QGT80094.1]
  GMO17_15920 [QGT82559.1]
GT5
  GMO17_14395 (GlgA) [QGT82279.1]
GT9
  GMO17_02255 (WaaC) [QGT80086.1]
  GMO17_02250 (WaaF) [QGT80085.1]
GT19
  GMO17_19165 (LpxB) [QGT83125.1]
GT28
  GMO17_04820 (MurG) [QGT80547.1]
GT30
  GMO17_02360 [QGT80107.1]
GT35
  GMO17_01535 (GlgP) [QGT79948.1]
GT51
  GMO17_24400 (MtgA) [QGT84767.1]
  GMO17_01680 [QGT79974.1]
  GMO17_03035 (PbpC) [QGT80228.1]
  GMO17_21730 (MrcB) [QGT83595.1]
GT73
  GMO17_12520 [QGT81952.1]
GT83
  GMO17_13415 (ArnT) [QGT82111.1]
GT104
  GMO17_07475 (EarP) [QGT81032.1]
GT119
  GMO17_03155 (RodA) [QGT80250.1]
  GMO17_04815 (FtsW) [QGT80546.1]
GT138
  GMO17_13755 [QGT82172.1]
  GMO17_10650 [QGT81614.1]
GTnc
  GMO17_12250 [QGT84636.1]
  GMO17_08145 [QGT81150.1]
  GMO17_20870 [QGT83442.1]
  GMO17_14440 [QGT82288.1]
PL1
  GMO17_05450 [QGT80658.1]
  GMO17_06230 [QGT80805.1]
PL5
  GMO17_20685 [QGT83408.1]
PL7
  GMO17_02185 [QGT80072.1]
  GMO17_16245 [QGT82618.1]
PL8
  GMO17_06620 (fragment) [QGT84586.1]
PL9
  GMO17_21650 [QGT84737.1]
CE4
  GMO17_16475 (PuuE) [QGT82660.1]
CE11
  GMO17_04850 [QGT80553.1]
AA10
  GMO17_13745 [QGT82171.1]
CBM48+GH13
  GMO17_14400 (TreZ) [QGT82280.1]
  GMO17_12495 (GlgB) [QGT81947.1]
  GMO17_14420 (GlgX) [QGT82284.1]
CBM50
  GMO17_26695 [QGT84467.1]
  GMO17_02520 [QGT80135.1]
  GMO17_19080 [QGT83109.1]

The entry described above is Pseudomonas coronafaciens pv. coronafaciens B19001.